Valine, leucine and isoleucine degradation - Malassezia vespertilionis
KEGG pathway mves00280
Organism: Malassezia vespertilionis (Eukaryotes > Fungi > Basidiomycetes > Malasseziomycetes)
Genes are placed on KEGG's reference pathway by orthology. The organism may not use every step.
Only part of this genome's gene assignments is listed here.
Class: Metabolism > Amino acid metabolism

Reactions
Enzyme N6-(dihydrolipoyl)lysine => Enzyme N6-(lipoyl)lysine. Enzyme N6-(dihydrolipoyl)lysine + NAD+ <=> Enzyme N6-(lipoyl)lysine + NADH + H+ (R07618, EC 1.8.1.4). Catalysed by dihydrolipoyl dehydrogenase: LPD1 (80902698).
3-Methylbutanoyl-CoA => 3-Methylcrotonyl-CoA. 3-Methylbutanoyl-CoA + FAD <=> 3-Methylcrotonyl-CoA + FADH2 (R04095, EC 1.3.8.7). Catalysed by acyl-CoA dehydrogenase: MVES1_003932 (80903443).
(S)-2-Methylbutanoyl-CoA => 2-Methylbut-2-enoyl-CoA. (S)-2-Methylbutanoyl-CoA + Acceptor <=> 2-Methylbut-2-enoyl-CoA + Reduced acceptor (R03172, EC 1.3.8.5, 1.3.8.7). Catalysed by acyl-CoA dehydrogenase: MVES1_003932; short-chain 2-methylacyl-CoA dehydrogenase: MVES1_000295 (80899802).
2-Methylbut-2-enoyl-CoA => (2S,3S)-3-Hydroxy-2-methylbutanoyl-CoA. (2S,3S)-3-Hydroxy-2-methylbutanoyl-CoA <=> 2-Methylbut-2-enoyl-CoA + H2O (R04204, EC 4.2.1.17). Catalysed by enoyl-CoA hydratase: ECHS1 (80903160).
(2S,3S)-3-Hydroxy-2-methylbutanoyl-CoA <=> 2-Methylacetoacetyl-CoA. (2S,3S)-3-Hydroxy-2-methylbutanoyl-CoA + NAD+ <=> 2-Methylacetoacetyl-CoA + NADH + H+ (R04203, EC 1.1.1.35). Catalysed by 3-hydroxyacyl-CoA dehydrogenase: MVES1_000984 (80900491).
2-Methylacetoacetyl-CoA => Propanoyl-CoA + Acetyl-CoA. Propanoyl-CoA + Acetyl-CoA <=> CoA + 2-Methylacetoacetyl-CoA (R00927, EC 2.3.1.16). Catalysed by acetyl-CoA acyltransferase 2: MVES1_000341 (80899848); acetyl-CoA acyltransferase 1: MVES1_002311 (80901818).
Acetyl-CoA <=> Acetoacetyl-CoA. 2 Acetyl-CoA <=> CoA + Acetoacetyl-CoA (R00238, EC 2.3.1.16). Catalysed by acetyl-CoA acyltransferase 2: MVES1_000341; acetyl-CoA acyltransferase 1: MVES1_002311.
2-Methylpropanoyl-CoA => 2-Methylprop-2-enoyl-CoA. 2-Methylpropanoyl-CoA + Acceptor <=> 2-Methylprop-2-enoyl-CoA + Reduced acceptor (R02661, EC 1.3.8.5, 1.3.8.7). Catalysed by acyl-CoA dehydrogenase: MVES1_003932; short-chain 2-methylacyl-CoA dehydrogenase: MVES1_000295.
2-Methylprop-2-enoyl-CoA => (S)-3-Hydroxyisobutyryl-CoA. 2-Methylprop-2-enoyl-CoA + H2O <=> (S)-3-Hydroxyisobutyryl-CoA (R04224, EC 4.2.1.17). Catalysed by enoyl-CoA hydratase: ECHS1.
(S)-3-Hydroxyisobutyryl-CoA => (S)-3-Hydroxyisobutyrate. (S)-3-Hydroxyisobutyryl-CoA + H2O <=> CoA + (S)-3-Hydroxyisobutyrate (R05064, EC 3.1.2.4). Catalysed by 3-hydroxyisobutyryl-CoA hydrolase: EHD3 (80900829).
3-Methylcrotonyl-CoA <=> 3-Hydroxyisovaleryl-CoA. 3-Hydroxyisovaleryl-CoA <=> 3-Methylcrotonyl-CoA + H2O (R04137, EC 4.2.1.17). Catalysed by enoyl-CoA hydratase: ECHS1.
Acetoacetate <=> Acetoacetyl-CoA. Succinyl-CoA + Acetoacetate <=> Succinate + Acetoacetyl-CoA (R00410, EC 2.8.3.5). Catalysed by 3-oxoacid CoA-transferase: MVES1_001345 (80900852).
Acetoacetate => Acetoacetyl-CoA. ATP + Acetoacetate + CoA <=> AMP + Diphosphate + Acetoacetyl-CoA (R01357, EC 6.2.1.16). Catalysed by acetoacetyl-CoA synthetase: MVES1_002675 (80902182).
